Organism: Cucumis sativus
Source: MapMan bin assignment (MapMan store resource 536)

Subgroup 1 (106):
csav3_4g034750, csav3_2g018340, csav3_1g013560, csav3_4g001130, csav3_6g012340, csav3_4g004130, csav3_1g033700, csav3_7g004040, csav3_3g015330, csav3_5g038180, csav3_2g012780, csav3_4g025860, csav3_2g008030, csav3_1g011720, csav3_3g022290, csav3_5g038670, csav3_1g031310, csav3_7g004030, csav3_3g043510, csav3_2g016030, csav3_5g027280, csav3_1g038220, csav3_3g021000, csav3_1g005480, csav3_6g044410,
csav3_5g040410, csav3_1g004830, csav3_2g007390, csav3_3g039330, csav3_3g043660, csav3_3g041870, csav3_3g036040, csav3_2g036560, csav3_3g011570, csav3_3g039670, csav3_5g001810, csav3_7g003540, csav3_3g032170, csav3_3g050030, csav3_5g032830, csav3_7g031070, csav3_6g049630, csav3_3g047460, csav3_1g001460, csav3_4g024230, csav3_3g041140, csav3_6g004540, csav3_3g036140, csav3_3g003980, csav3_3g041510,
csav3_2g028170, csav3_1g006660, csav3_7g004070, csav3_6g043570, csav3_4g035370, csav3_7g000920, csav3_1g008780, csav3_2g012330, csav3_3g009020, csav3_2g019820, csav3_6g053110, csav3_7g027340, csav3_6g031070, csav3_6g003660, csav3_2g003090, csav3_2g025830, csav3_2g010190, csav3_1g001990, csav3_3g005010, csav3_6g014240, csav3_5g002490, csav3_5g038000, csav3_6g022180, csav3_5g032490, csav3_2g026410,
csav3_3g048960, csav3_6g022540, csav3_3g018200, csav3_3g034890, csav3_ung046320, csav3_5g024200, csav3_3g026520, csav3_1g001180, csav3_2g025790, csav3_7g030230, csav3_5g003860, csav3_3g015040, csav3_6g045400, csav3_5g027300, csav3_3g042520, csav3_3g020410, csav3_6g008660, csav3_2g010610, csav3_3g027360, csav3_4g034040, csav3_5g010280, csav3_4g029040, csav3_5g005480, csav3_6g013570, csav3_1g002300,
csav3_3g012100, csav3_1g036090, csav3_2g031060, csav3_2g013920, csav3_1g003920, csav3_2g035520

Subgroup 2 (37):
csav3_1g001910, csav3_1g003670, csav3_1g005230, csav3_1g008110, csav3_1g040280, csav3_2g014710, csav3_2g025610, csav3_2g028700, csav3_2g028790, csav3_2g030210, csav3_3g002560, csav3_3g034120, csav3_3g035910, csav3_3g045170, csav3_3g045220, csav3_3g048000, csav3_3g049540, csav3_4g003240, csav3_4g003320, csav3_4g004280, csav3_4g026050, csav3_5g000690, csav3_5g008900, csav3_5g020780, csav3_5g029080,
csav3_5g032040, csav3_6g004320, csav3_6g016400, csav3_6g042170, csav3_6g044120, csav3_7g000010, csav3_7g000030, csav3_7g000050, csav3_7g000070, csav3_7g023660, csav3_7g035310, csav3_ung066550

Subgroup 3 (37):
csav3_1g045130, csav3_3g049490, csav3_5g012310, csav3_6g003320, csav3_6g043050, csav3_6g013430, csav3_3g048880, csav3_4g026450, csav3_3g032430, csav3_6g048010, csav3_3g039470, csav3_2g010620, csav3_3g010950, csav3_5g024310, csav3_2g034410, csav3_3g002030, csav3_3g030370, csav3_2g002550, csav3_5g034020, csav3_1g007370, csav3_3g044600, csav3_4g032020, csav3_3g017970, csav3_2g014190, csav3_7g008830,
csav3_3g043350, csav3_4g030620, csav3_3g028240, csav3_7g023070, csav3_2g028290, csav3_3g001390, csav3_6g048930, csav3_1g017010, csav3_6g015330, csav3_6g050940, csav3_6g048030, csav3_1g031040

Subgroup 4 (7):
csav3_1g005230, csav3_3g008670, csav3_3g017490, csav3_3g035450, csav3_5g001040, csav3_5g020580, csav3_6g008360

MapMan bin: RNA biosynthesis > transcriptional regulation > MYB  transcription factor superfamily
Identifier: 15.5.2
Parent bin: RNA biosynthesis > transcriptional regulation
Child terms with annotated genes: RNA biosynthesis > transcriptional regulation > MYB  transcription factor superfamily > transcription factor (MYB) (106); RNA biosynthesis > transcriptional regulation > MYB  transcription factor superfamily > transcription factor (MYB-related) (37); RNA biosynthesis > transcriptional regulation > MYB  transcription factor superfamily > transcription factor (GARP) (37); RNA biosynthesis > transcriptional regulation > MYB  transcription factor superfamily > transcription factor (REVEILLE) (7)
